Organism: Arabis alpina
Source: PlantRegMap
Method: promoter motif matches that lie in conserved elements or pass the FunTFBS conservation filter

Targets with a functional binding site (FunTFBS) (143):
AALP_AA8G037000 AALP_AA8G082300 AALP_AA2G177100 AALP_AA4G207400 AALP_AAs41740U000200 AALP_AA8G193500 AALP_AA4G049500 AALP_AA5G195500 AALP_AA4G152000 AALP_AA3G340400 AALP_AA2G121200 AALP_AA3G187800 AALP_AA4G072300 AALP_AA8G074200 AALP_AA4G078200 AALP_AA3G243200 AALP_AA6G342800 AALP_AA4G254200 AALP_AA8G048200 AALP_AA3G063800 AALP_AAs48252U000900 AALP_AA8G082400 AALP_AA2G221600 AALP_AA6G293700 AALP_AA8G306300
AALP_AA3G039100 AALP_AA8G090400 AALP_AA8G063700 AALP_AAs55560U000800 AALP_AA1G218000 AALP_AA8G367200 AALP_AA5G202300 AALP_AA5G112600 AALP_AA2G256600 AALP_AA5G247500 AALP_AA3G036900 AALP_AA2G153600 AALP_AA2G153500 AALP_AA6G136100 AALP_AA8G090600 AALP_AA4G243600 AALP_AA2G117200 AALP_AA3G370700 AALP_AA5G247200 AALP_AA8G316800 AALP_AA6G105300 AALP_AA2G061000 AALP_AAs42393U000600 AALP_AA7G085100 AALP_AA1G125800
AALP_AA3G048500 AALP_AA3G071200 AALP_AA7G146100 AALP_AA8G430600 AALP_AA8G377700 AALP_AA7G117900 AALP_AA8G057800 AALP_AA8G208400 AALP_AA2G207800 AALP_AA6G074900 AALP_AA3G104000 AALP_AA8G102000 AALP_AA2G186200 AALP_AA7G075300 AALP_AA8G162600 AALP_AA7G098000 AALP_AA8G314300 AALP_AA7G057900 AALP_AA5G033300 AALP_AAs39056U000200 AALP_AA2G123900 AALP_AA3G104100 AALP_AA7G114400 AALP_AA8G092600 AALP_AA5G040200
AALP_AAs74839U000200 AALP_AA8G043700 AALP_AA6G057400 AALP_AA3G286400 AALP_AA1G135900 AALP_AA8G478600 AALP_AA7G109900 AALP_AA8G199000 AALP_AA3G226900 AALP_AA5G171700 AALP_AA3G025700 AALP_AA1G180300 AALP_AA4G043000 AALP_AA1G167900 AALP_AA5G042400 AALP_AA8G140500 AALP_AA8G497000 AALP_AA8G257700 AALP_AA5G081700 AALP_AA6G303700 AALP_AA1G281600 AALP_AA7G257400 AALP_AA7G092700 AALP_AA2G181900 AALP_AA4G201200
AALP_AA8G367300 AALP_AA3G092800 AALP_AA4G257100 AALP_AA6G068100 AALP_AA8G157000 AALP_AA2G242800 AALP_AA5G093600 AALP_AA3G080600 AALP_AA1G118200 AALP_AA8G361200 AALP_AA4G107200 AALP_AA1G000200 AALP_AA8G088600 AALP_AA1G206600 AALP_AA8G278400 AALP_AA6G139100 AALP_AA6G318400 AALP_AA8G140400 AALP_AA8G394200 AALP_AA1G107300 AALP_AA2G205200 AALP_AAs47561U000300 AALP_AA4G041000 AALP_AA3G207000 AALP_AA5G219000
AALP_AA3G135300 AALP_AA5G268000 AALP_AA2G181800 AALP_AA7G173900 AALP_AA5G223100 AALP_AA3G011800 AALP_AA7G277500 AALP_AA3G039000 AALP_AA3G191200 AALP_AA7G253500 AALP_AA4G215400 AALP_AA8G511800 AALP_AA6G025300 AALP_AA8G470300 AALP_AAs43675U000200 AALP_AA6G101400 AALP_AA6G101300 AALP_AA1G111000

Targets with a motif in a conserved element (476):
AALP_AA1G009400, AALP_AA1G009500, AALP_AA1G015200, AALP_AA1G018300, AALP_AA1G022900, AALP_AA1G032500, AALP_AA1G036800, AALP_AA1G038500, AALP_AA1G046000, AALP_AA1G055200, AALP_AA1G055300, AALP_AA1G055400, AALP_AA1G059400, AALP_AA1G066200, AALP_AA1G069900, AALP_AA1G075000, AALP_AA1G091900, AALP_AA1G092200, AALP_AA1G130500, AALP_AA1G134000, AALP_AA1G135200, AALP_AA1G149600, AALP_AA1G152700, AALP_AA1G154400, AALP_AA1G168900,
AALP_AA1G171800, AALP_AA1G174600, AALP_AA1G176900, AALP_AA1G183800, AALP_AA1G192900, AALP_AA1G193400, AALP_AA1G197000, AALP_AA1G199400, AALP_AA1G200700, AALP_AA1G202300, AALP_AA1G204700, AALP_AA1G204800, AALP_AA1G205000, AALP_AA1G215000, AALP_AA1G215100, AALP_AA1G215200, AALP_AA1G224000, AALP_AA1G225500, AALP_AA1G230600, AALP_AA1G258400, AALP_AA1G258500, AALP_AA1G271700, AALP_AA1G276600, AALP_AA1G285200, AALP_AA1G301700,
AALP_AA1G307500, AALP_AA1G308800, AALP_AA1G321900, AALP_AA1G329800, AALP_AA1G332200, AALP_AA1G332300, AALP_AA1G339000, AALP_AA2G024900, AALP_AA2G047000, AALP_AA2G047100, AALP_AA2G049200, AALP_AA2G055200, AALP_AA2G060500, AALP_AA2G071300, AALP_AA2G073500, AALP_AA2G076200, AALP_AA2G085700, AALP_AA2G093100, AALP_AA2G095600, AALP_AA2G095900, AALP_AA2G109200, AALP_AA2G116500, AALP_AA2G127600, AALP_AA2G135600, AALP_AA2G145400,
AALP_AA2G149200, AALP_AA2G152000, AALP_AA2G157100, AALP_AA2G158200, AALP_AA2G176000, AALP_AA2G178400, AALP_AA2G191600, AALP_AA2G195400, AALP_AA2G199200, AALP_AA2G209900, AALP_AA2G213100, AALP_AA2G214000, AALP_AA2G216800, AALP_AA2G219100, AALP_AA2G219600, AALP_AA2G220500, AALP_AA2G223900, AALP_AA2G224000, AALP_AA2G224400, AALP_AA2G234700, AALP_AA2G249300, AALP_AA2G251600, AALP_AA2G257200, AALP_AA2G260600, AALP_AA3G000100,
AALP_AA3G000400, AALP_AA3G005900, AALP_AA3G009400, AALP_AA3G009500, AALP_AA3G009700, AALP_AA3G012200, AALP_AA3G031200, AALP_AA3G038800, AALP_AA3G051400, AALP_AA3G051800, AALP_AA3G052700, AALP_AA3G067200, AALP_AA3G077200, AALP_AA3G079200, AALP_AA3G083900, AALP_AA3G100000, AALP_AA3G102800, AALP_AA3G103100, AALP_AA3G103600, AALP_AA3G105800, AALP_AA3G107300, AALP_AA3G110600, AALP_AA3G113400, AALP_AA3G115600, AALP_AA3G125000,
AALP_AA3G133100, AALP_AA3G135100, AALP_AA3G140000, AALP_AA3G143200, AALP_AA3G143300, AALP_AA3G151100, AALP_AA3G160300, AALP_AA3G170000, AALP_AA3G170100, AALP_AA3G171100, AALP_AA3G182900, AALP_AA3G198200, AALP_AA3G198500, AALP_AA3G200300, AALP_AA3G201500, AALP_AA3G204700, AALP_AA3G205500, AALP_AA3G206800, AALP_AA3G207400, AALP_AA3G207500, AALP_AA3G210100, AALP_AA3G212300, AALP_AA3G215200, AALP_AA3G218800, AALP_AA3G222600,
AALP_AA3G226700, AALP_AA3G230400, AALP_AA3G242300, AALP_AA3G263700, AALP_AA3G270400, AALP_AA3G277300, AALP_AA3G279500, AALP_AA3G308800, AALP_AA3G309000, AALP_AA3G310700, AALP_AA3G315700, AALP_AA3G323300, AALP_AA3G329800, AALP_AA3G332200, AALP_AA3G344000, AALP_AA3G351400, AALP_AA3G369900, AALP_AA3G370200, AALP_AA3G371700, AALP_AA3G372700, AALP_AA3G377000, AALP_AA4G028600, AALP_AA4G037900, AALP_AA4G039300, AALP_AA4G046400,
AALP_AA4G058800, AALP_AA4G059900, AALP_AA4G073400, AALP_AA4G073800, AALP_AA4G092900, AALP_AA4G099600, AALP_AA4G108700, AALP_AA4G111900, AALP_AA4G120400, AALP_AA4G120500, AALP_AA4G126200, AALP_AA4G128000, AALP_AA4G130300, AALP_AA4G133500, AALP_AA4G147100, AALP_AA4G147200, AALP_AA4G169200, AALP_AA4G170800, AALP_AA4G174300, AALP_AA4G182500, AALP_AA4G187800, AALP_AA4G188400, AALP_AA4G188900, AALP_AA4G192700, AALP_AA4G204400,
AALP_AA4G204500, AALP_AA4G215300, AALP_AA4G220300, AALP_AA4G231200, AALP_AA4G232300, AALP_AA4G232400, AALP_AA4G238500, AALP_AA4G241400, AALP_AA4G242800, AALP_AA4G242900, AALP_AA4G243100, AALP_AA4G266300, AALP_AA4G272500, AALP_AA4G273000, AALP_AA5G004100, AALP_AA5G007200, AALP_AA5G017000, AALP_AA5G018400, AALP_AA5G026700, AALP_AA5G042800, AALP_AA5G048800, AALP_AA5G062500, AALP_AA5G082000, AALP_AA5G091500, AALP_AA5G093200,
AALP_AA5G093300, AALP_AA5G094000, AALP_AA5G097600, AALP_AA5G101200, AALP_AA5G101600, AALP_AA5G114700, AALP_AA5G121400, AALP_AA5G121500, AALP_AA5G138700, AALP_AA5G144900, AALP_AA5G145900, AALP_AA5G146900, AALP_AA5G147000, AALP_AA5G148000, AALP_AA5G150400, AALP_AA5G158500, AALP_AA5G178500, AALP_AA5G188400, AALP_AA5G195000, AALP_AA5G197600, AALP_AA5G197800, AALP_AA5G201800, AALP_AA5G201900, AALP_AA5G210700, AALP_AA5G212500,
AALP_AA5G217200, AALP_AA5G225700, AALP_AA5G225800, AALP_AA5G234200, AALP_AA5G234300, AALP_AA5G238900, AALP_AA5G254400, AALP_AA5G272100, AALP_AA5G272600, AALP_AA5G282300, AALP_AA5G292800, AALP_AA5G293500, AALP_AA6G000600, AALP_AA6G000700, AALP_AA6G015200, AALP_AA6G017700, AALP_AA6G017800, AALP_AA6G034300, AALP_AA6G038400, AALP_AA6G038700, AALP_AA6G049100, AALP_AA6G061800, AALP_AA6G067100, AALP_AA6G070700, AALP_AA6G083900,
AALP_AA6G086000, AALP_AA6G098800, AALP_AA6G102800, AALP_AA6G113500, AALP_AA6G116300, AALP_AA6G129400, AALP_AA6G136800, AALP_AA6G141600, AALP_AA6G144600, AALP_AA6G149700, AALP_AA6G157600, AALP_AA6G164800, AALP_AA6G192300, AALP_AA6G197500, AALP_AA6G203500, AALP_AA6G209900, AALP_AA6G210200, AALP_AA6G218300, AALP_AA6G230800, AALP_AA6G235400, AALP_AA6G242200, AALP_AA6G256600, AALP_AA6G257100, AALP_AA6G259000, AALP_AA6G265800,
AALP_AA6G278400, AALP_AA6G284100, AALP_AA6G284300, AALP_AA6G285500, AALP_AA6G292700, AALP_AA6G295000, AALP_AA6G299100, AALP_AA6G303600, AALP_AA6G303900, AALP_AA6G304000, AALP_AA6G307100, AALP_AA6G310000, AALP_AA6G312900, AALP_AA6G358300, AALP_AA7G002400, AALP_AA7G014200, AALP_AA7G015200, AALP_AA7G015900, AALP_AA7G022200, AALP_AA7G032800, AALP_AA7G037800, AALP_AA7G043400, AALP_AA7G045500, AALP_AA7G069400, AALP_AA7G074600,
AALP_AA7G084400, AALP_AA7G086500, AALP_AA7G086700, AALP_AA7G104000, AALP_AA7G107700, AALP_AA7G118300, AALP_AA7G119600, AALP_AA7G130200, AALP_AA7G161000, AALP_AA7G161100, AALP_AA7G163000, AALP_AA7G180700, AALP_AA7G196800, AALP_AA7G202600, AALP_AA7G207500, AALP_AA7G218000, AALP_AA7G222000, AALP_AA7G232900, AALP_AA7G237700, AALP_AA7G242700, AALP_AA7G246800, AALP_AA7G247500, AALP_AA7G247600, AALP_AA7G253200, AALP_AA7G255700,
AALP_AA7G260600, AALP_AA7G263500, AALP_AA7G266700, AALP_AA7G271600, AALP_AA8G000300, AALP_AA8G001600, AALP_AA8G009600, AALP_AA8G011900, AALP_AA8G024000, AALP_AA8G029500, AALP_AA8G031600, AALP_AA8G036000, AALP_AA8G040300, AALP_AA8G043300, AALP_AA8G045500, AALP_AA8G045600, AALP_AA8G049900, AALP_AA8G050000, AALP_AA8G052400, AALP_AA8G058800, AALP_AA8G059400, AALP_AA8G059900, AALP_AA8G060700, AALP_AA8G067400, AALP_AA8G076800,
AALP_AA8G083700, AALP_AA8G088200, AALP_AA8G089700, AALP_AA8G092800, AALP_AA8G092900, AALP_AA8G093700, AALP_AA8G109600, AALP_AA8G115100, AALP_AA8G116200, AALP_AA8G118500, AALP_AA8G120600, AALP_AA8G131900, AALP_AA8G132000, AALP_AA8G141500, AALP_AA8G145700, AALP_AA8G150700, AALP_AA8G156000, AALP_AA8G162900, AALP_AA8G163800, AALP_AA8G168600, AALP_AA8G174400, AALP_AA8G176600, AALP_AA8G179700, AALP_AA8G188800, AALP_AA8G191100,
AALP_AA8G199200, AALP_AA8G199800, AALP_AA8G199900, AALP_AA8G207100, AALP_AA8G212300, AALP_AA8G214600, AALP_AA8G228200, AALP_AA8G231600, AALP_AA8G252200, AALP_AA8G253900, AALP_AA8G258600, AALP_AA8G261300, AALP_AA8G261400, AALP_AA8G262500, AALP_AA8G277600, AALP_AA8G285400, AALP_AA8G285500, AALP_AA8G291100, AALP_AA8G297800, AALP_AA8G307400, AALP_AA8G319100, AALP_AA8G339500, AALP_AA8G339600, AALP_AA8G340900, AALP_AA8G342200,
AALP_AA8G342300, AALP_AA8G346900, AALP_AA8G348300, AALP_AA8G354800, AALP_AA8G365300, AALP_AA8G369900, AALP_AA8G372100, AALP_AA8G372200, AALP_AA8G374700, AALP_AA8G375900, AALP_AA8G380800, AALP_AA8G388000, AALP_AA8G409900, AALP_AA8G412600, AALP_AA8G420000, AALP_AA8G436400, AALP_AA8G440200, AALP_AA8G440300, AALP_AA8G443900, AALP_AA8G444000, AALP_AA8G446600, AALP_AA8G452900, AALP_AA8G460100, AALP_AA8G463800, AALP_AA8G463900,
AALP_AA8G472600, AALP_AA8G476300, AALP_AA8G480500, AALP_AA8G480600, AALP_AA8G493100, AALP_AA8G493300, AALP_AA8G494100, AALP_AA8G494200, AALP_AA8G494500, AALP_AA8G494700, AALP_AA8G500800, AALP_AA8G502100, AALP_AA8G503500, AALP_AA8G515700, AALP_AA8G517000, AALP_AAs39363U000100, AALP_AAs45060U000200, AALP_AAs51321U000500, AALP_AAs55493U000100, AALP_AAs61025U000300, AALP_AAs65934U000800, AALP_AAs66747U002300, AALP_AAs73517U000100, AALP_AAs74346U000200, MED4,
PFK

Regulon: AALP_AA1G137900 targets
